Protein translocation > chloroplast > inner envelope TIC translocation system > TOC-TIC interconnecting protein (Tic236)
Solanum lycopersicum, MapMan bin assignment (MapMan store resource 539)

Identifier: 23.1.3.7
Parent bin: Protein translocation > chloroplast > inner envelope TIC translocation system

Genes assigned to this bin (1):
- Solyc08g067860
